Organism: Fregetta grallaria. Proteins placed by automatic annotation (unreviewed entries).

Sub-pathway: S-adenosylmethioninamine from S-adenosyl-L-methionine
Step 1 of 1: adenosylmethionine decarboxylase (EC 4.1.1.50). Genes: Amd1 (FREGRA_R01212, A0A7L3Z2Y9)
  S-adenosyl-L-methionine + H(+) = S-adenosyl 3-(methylsulfanyl)propylamine + CO2 [RHEA:15981]

Pathway: S-adenosylmethioninamine biosynthesis (amine and polyamine biosynthesis) in Fregetta grallaria.
